Organism: Rothia nasimurium. Proteins placed by automatic annotation (unreviewed entries).

Sub-pathway: 1-deoxy-D-xylulose 5-phosphate from D-glyceraldehyde 3-phosphate and pyruvate
Step 1 of 1: 1-deoxy-D-xylulose-5-phosphate synthase (EC 2.2.1.7). Genes: dxs (A7979_02050, A0A1Y1RPN5)
  D-glyceraldehyde 3-phosphate + pyruvate + H(+) = 1-deoxy-D-xylulose 5-phosphate + CO2 [RHEA:12605]

Pathway: 1-deoxy-D-xylulose 5-phosphate biosynthesis (metabolic intermediate biosynthesis) in Rothia nasimurium.
